Vitamin B6 metabolism - Limulus polyphemus (Atlantic horseshoe crab)
KEGG pathway lpol00750
Organism: Limulus polyphemus (Atlantic horseshoe crab) (Eukaryotes > Animals > other Arthropods > Chelicerates)
The steps and any description are KEGG's general ones. This genome's genes are matched to them by orthology.
Class: Metabolism > Metabolism of cofactors and vitamins

[Reactions]
- 2-Oxo-3-hydroxy-4-phosphobutanoate <=> O-Phospho-4-hydroxy-L-threonine. O-Phospho-4-hydroxy-L-threonine + 2-Oxoglutarate <=> 2-Oxo-3-hydroxy-4-phosphobutanoate + L-Glutamate (R05085, EC 2.6.1.52). Catalysed by phosphoserine aminotransferase: 106474188.
- Pyridoxine phosphate => Pyridoxal phosphate. Pyridoxine phosphate + Oxygen <=> Hydrogen peroxide + Pyridoxal phosphate (R00278, EC 1.4.3.5). Catalysed by pyridoxamine 5'-phosphate oxidase: 106478621.
- Pyridoxal => Pyridoxal phosphate. ATP + Pyridoxal <=> ADP + Pyridoxal phosphate (R00174, EC 2.7.1.35). Catalysed by pyridoxine kinase: 106472462.
- Pyridoxal phosphate => Pyridoxal. Pyridoxal phosphate + H2O <=> Pyridoxal + Orthophosphate (R00173, EC 3.1.3.74). Catalysed by pyridoxal phosphate phosphatase PHOSPHO2: 111086481.
- Pyridoxine <=> Pyridoxal. Pyridoxine + Oxygen <=> Pyridoxal + Hydrogen peroxide (R01711, EC 1.4.3.5). Catalysed by pyridoxamine 5'-phosphate oxidase: 106478621.
- Pyridoxine => Pyridoxine phosphate. ATP + Pyridoxine <=> ADP + Pyridoxine phosphate (R01909, EC 2.7.1.35). Catalysed by pyridoxine kinase: 106472462.
- Pyridoxine phosphate => Pyridoxine. Pyridoxine + Orthophosphate <=> Pyridoxine phosphate + H2O (R01911, EC 3.1.3.74). Catalysed by pyridoxal phosphate phosphatase PHOSPHO2: 111086481.
- Pyridoxamine phosphate => Pyridoxal phosphate. Pyridoxamine phosphate + H2O + Oxygen <=> Pyridoxal phosphate + Ammonia + Hydrogen peroxide (R00277, EC 1.4.3.5). Catalysed by pyridoxamine 5'-phosphate oxidase: 106478621.
- Pyridoxamine <=> Pyridoxal. Pyridoxamine + H2O + Oxygen <=> Pyridoxal + Ammonia + Hydrogen peroxide (R01710, EC 1.4.3.5). Catalysed by pyridoxamine 5'-phosphate oxidase: 106478621.
- Pyridoxamine => Pyridoxamine phosphate. ATP + Pyridoxamine <=> ADP + Pyridoxamine phosphate (R02493, EC 2.7.1.35). Catalysed by pyridoxine kinase: 106472462.
- Pyridoxamine phosphate => Pyridoxamine. Pyridoxamine + Orthophosphate <=> Pyridoxamine phosphate + H2O (R02494, EC 3.1.3.74). Catalysed by pyridoxal phosphate phosphatase PHOSPHO2: 111086481.
